One subsystem of Gut microbiome atlas model msp_1482, a genome-scale metabolic model of unclassified Bacteroides (metagenomic species pangenome msp_1482): 9 reactions.
The model file names no subsystems; reactions are grouped by the subsystem or pathway that their identifiers have in BiGG, VMH, KEGG or MetaCyc, so a group may be only a fragment of its pathway.

reaction | equation | compartment | EC | gene rule | PMID
beta-D-Glucoside glucohydrolase | H2O + CELB -> 2 beta-D-Glucose | cytosol | 3.2.1.21 | - | -
1,4-beta-D-Glucan glucohydrolase | H2O + CELB -> 2 D-Glucose | cytosol | 3.2.1.74, 3.2.1.21 | - | -
Amylomaltase (maltotriose) | Maltose + Amylotriose <-> D-Glucose + Maltotetraose | cytosol | 2.4.1.25 | - | -
Amylomaltase (maltotetraose) | Maltose + Maltotetraose <-> D-Glucose + Maltopentaose | cytosol | 2.4.1.25 | - | -
Amylomaltase (maltopentaose) | Maltose + Maltopentaose <-> D-Glucose + Maltohexaose | cytosol | 2.4.1.25 | - | -
1,4-alpha-D-Glucan:orthophosphate alpha-D-glucosyltransferase | Phosphate + H+ + Starch <-> Glucose-1-phosphate + Amylose | cytosol | 2.4.1.1 | - | -
D-Glucoside glucohydrolase | H2O + D-Glucoside -> D-Glucose + ROH | cytosol | 3.2.1.21 | - | -
1,4-alpha-D-Glucan maltohydrolase | Starch -> 4 D-Glucose + Maltose | cytosol | 3.2.1.2 | - | -
alpha-D-Glucoside glucohydrolase | H2O + Maltose -> 2 D-Glucose | cytosol | 3.2.1.20 | - | -

Subsystem: Starch and sucrose metabolism